Organism: Paraburkholderia susongensis. Proteins placed by automatic annotation (unreviewed entries).

Other members. Genes: SAMN06265784_104373 (A0A1X7KW49)

Pathway: siroheme biosynthesis (porphyrin-containing compound metabolism) in Paraburkholderia susongensis.
